Organism: Rhodobacter capsulatus SB 1003. Proteins placed by automatic annotation (unreviewed entries).

Member: D-alanine--D-alanine ligase (EC 6.3.2.4). Genes: ddl (RCAP_rcc00823, D5AQ01)
  2 D-alanine + ATP = D-alanyl-D-alanine + ADP + phosphate + H(+) [RHEA:11224]
Member: UDP-N-acetylmuramate dehydrogenase (EC 1.3.1.98). Genes: murB (RCAP_rcc00822, D5AQ00)
  UDP-N-acetyl-alpha-D-muramate + NADP(+) = UDP-N-acetyl-3-O-(1-carboxyvinyl)-alpha-D-glucosamine + NADPH + H(+) [RHEA:12248]
Member: glutamate racemase (EC 5.1.1.3). Genes: murI (RCAP_rcc00551, D5ANG2)
  L-glutamate = D-glutamate [RHEA:12813]
Member: UDP-N-acetylmuramoyl-L-alanine--D-glutamate ligase (EC 6.3.2.9). Genes: murD (RCAP_rcc01485, D5ATC3)
  UDP-N-acetyl-alpha-D-muramoyl-L-alanine + D-glutamate + ATP = UDP-N-acetyl-alpha-D-muramoyl-L-alanyl-D-glutamate + ADP + phosphate + H(+) [RHEA:16429]
Member: UDP-N-acetylglucosamine 1-carboxyvinyltransferase (EC 2.5.1.7). Genes: murA (RCAP_rcc02561, D5AML5)
  phosphoenolpyruvate + UDP-N-acetyl-alpha-D-glucosamine = UDP-N-acetyl-3-O-(1-carboxyvinyl)-alpha-D-glucosamine + phosphate [RHEA:18681]
Member: UDP-N-acetylmuramate--L-alanine ligase (EC 6.3.2.8). Genes: murC (RCAP_rcc00820, D5APZ8)
  UDP-N-acetyl-alpha-D-muramate + L-alanine + ATP = UDP-N-acetyl-alpha-D-muramoyl-L-alanine + ADP + phosphate + H(+) [RHEA:23372]
Member: UDP-N-acetylmuramoyl-L-alanyl-D-glutamate--2,6-diaminopimelate ligase (EC 6.3.2.13). Genes: murE (RCAP_rcc01481, D5ATB9)
  UDP-N-acetyl-alpha-D-muramoyl-L-alanyl-D-glutamate + meso-2,6-diaminopimelate + ATP = UDP-N-acetyl-alpha-D-muramoyl-L-alanyl-gamma-D-glutamyl-meso-2,6-diaminopimelate + ADP + phosphate + H(+) [RHEA:23676]
Member: peptidoglycan glycosyltransferase (EC 2.4.99.28). Genes: mtgA (RCAP_rcc00160, D5AL69), mrdB (RCAP_rcc00799, D5APJ2), RCAP_rcc03388 (D5ASM1), pbpC (RCAP_rcc03450, D5AST3), mrcA (RCAP_rcc02162, D5AVB0)
  [GlcNAc-(1->4)-Mur2Ac(oyl-L-Ala-gamma-D-Glu-L-Lys-D-Ala-D-Ala)](n)-di-trans,octa-cis-undecaprenyl diphosphate + beta-D-GlcNAc-(1->4)-Mur2Ac(oyl-L-Ala-gamma-D-Glu-L-Lys-D-Ala-D-Ala)-di-trans,octa-cis-undecaprenyl diphosphate = [GlcNAc-(1->4)-Mur2Ac(oyl-L-Ala-gamma-D-Glu-L-Lys-D-Ala-D-Ala)](n+1)-di-trans,octa-cis-undecaprenyl diphosphate + di-trans,octa-cis-undecaprenyl diphosphate + H(+) [RHEA:23708]
Member: UDP-N-acetylmuramoyl-tripeptide--D-alanyl-D-alanine ligase (EC 6.3.2.10). Genes: murF (RCAP_rcc01482, D5ATC0)
  D-alanyl-D-alanine + UDP-N-acetyl-alpha-D-muramoyl-L-alanyl-gamma-D-glutamyl-meso-2,6-diaminopimelate + ATP = UDP-N-acetyl-alpha-D-muramoyl-L-alanyl-gamma-D-glutamyl-meso-2,6-diaminopimeloyl-D-alanyl-D-alanine + ADP + phosphate + H(+) [RHEA:28374]
Member: phospho-N-acetylmuramoyl-pentapeptide-transferase (EC 2.7.8.13). Genes: mraY (RCAP_rcc01483, D5ATC1)
  UDP-N-acetyl-alpha-D-muramoyl-L-alanyl-gamma-D-glutamyl-meso-2,6-diaminopimeloyl-D-alanyl-D-alanine + di-trans,octa-cis-undecaprenyl phosphate = di-trans,octa-cis-undecaprenyl diphospho-N-acetyl-alpha-D-muramoyl-L-alanyl-D-glutamyl-meso-2,6-diaminopimeloyl-D-alanyl-D-alanine + UMP [RHEA:28386]
Member: undecaprenyldiphospho-muramoylpentapeptide beta-N-acetylglucosaminyltransferase (EC 2.4.1.227). Genes: murG (RCAP_rcc00819, D5APZ7)
  di-trans,octa-cis-undecaprenyl diphospho-N-acetyl-alpha-D-muramoyl-L-alanyl-D-glutamyl-meso-2,6-diaminopimeloyl-D-alanyl-D-alanine + UDP-N-acetyl-alpha-D-glucosamine = di-trans,octa-cis-undecaprenyl diphospho-[N-acetyl-alpha-D-glucosaminyl-(1->4)]-N-acetyl-alpha-D-muramoyl-L-alanyl-D-glutamyl-meso-2,6-diaminopimeloyl-D-alanyl-D-alanine + UDP + H(+) [RHEA:31227]
Other members. Genes: RCAP_rcc00192 (D5ALA1), RCAP_rcc00194 (D5ALA3), RCAP_rcc00261 (D5ALH0), RCAP_rcc02469 (D5AMC3), RCAP_rcc00430 (D5AMQ6), mviN (RCAP_rcc00467, D5AMU3), dacC2 (RCAP_rcc01252, D5ASB8), RCAP_rcc01589 (D5ATP5), RCAP_rcc01873 (D5AUH9)

Pathway: peptidoglycan biosynthesis (cell wall biogenesis) in Rhodobacter capsulatus SB 1003.
